Pathway: Fatty acid degradation - Pasteurella dagmatis
KEGG pathway pdag00071
Organism: Pasteurella dagmatis (Prokaryotes > Bacteria > other Gammaproteobacteria > Pasteurella)
Projected from a reference pathway through KEGG orthologs, so not all of it need apply to this organism.
Class: Metabolism > Lipid metabolism

## Reactions
3-Oxohexanoyl-CoA <=> Butanoyl-CoA + Acetyl-CoA. Acetyl-CoA + Butanoyl-CoA <=> CoA + 3-Oxohexanoyl-CoA (R01177, EC 2.3.1.9). Catalysed by acetyl-CoA C-acetyltransferase: thlA (4362423_01899).
Acetoacetyl-CoA <=> Acetyl-CoA. 2 Acetyl-CoA <=> CoA + Acetoacetyl-CoA (R00238, EC 2.3.1.9). Catalysed by acetyl-CoA C-acetyltransferase: thlA.
Hexadecanoic acid <=> Palmitoyl-CoA. ATP + Hexadecanoic acid + CoA <=> AMP + Palmitoyl-CoA + Diphosphate (R01280, EC 6.2.1.3). Catalysed by long-chain-fatty-acid---CoA ligase: fadD (4362423_00697), 4362423_01276.
Primary alcohol <=> Aldehyde. Primary alcohol + NAD+ <=> Aldehyde + NADH + H+ (R00623, EC 1.1.1.1). Catalysed by acetaldehyde dehydrogenase / alcohol dehydrogenase: adhE_2 (4362423_01775).

## Modules complete in this genome
beta-Oxidation, acyl-CoA synthesis (M00086)
